# Alanine, aspartate and glutamate metabolism - Sulfolobus acidocaldarius SUSAZ
KEGG pathway sacs00250
Organism: Sulfolobus acidocaldarius SUSAZ (Prokaryotes > Archaea > Thermoproteota > Sulfolobus)
The steps and any description are KEGG's general ones. This genome's genes are matched to them by orthology.
Class: Metabolism > Amino acid metabolism

[Reactions]
4-Aminobutanoate <=> Succinate semialdehyde. 4-Aminobutanoate + 2-Oxoglutarate <=> Succinate semialdehyde + L-Glutamate (R01648, EC 2.6.1.19). Catalysed by 4-aminobutyrate aminotransferase: SUSAZ_04760.
L-Glutamate <=> Ammonia + 2-Oxoglutarate. L-Glutamate + NAD+ + H2O <=> 2-Oxoglutarate + Ammonia + NADH + H+ (R00243, EC 1.4.1.2). Catalysed by glutamate dehydrogenase: SUSAZ_00780.
L-Glutamate => L-Glutamine. ATP + L-Glutamate + Ammonia <=> ADP + Orthophosphate + L-Glutamine (R00253, EC 6.3.1.2). Catalysed by glutamine synthetase: SUSAZ_02520, SUSAZ_07045, SUSAZ_09770.
L-Glutamine => Ammonia + L-Glutamate. L-Glutamine + H2O <=> L-Glutamate + Ammonia (R00256, EC 3.5.1.2, 6.3.5.5). Catalysed by carbamoyl-phosphate synthase large subunit: SUSAZ_07675; carbamoyl-phosphate synthase small subunit: SUSAZ_07670; phosphoribosylformylglycinamidine synthase subunit PurQ / glutaminase: SUSAZ_07620.
L-Glutamine => Carbamoyl phosphate. 2 ATP + L-Glutamine + HCO3- + H2O <=> 2 ADP + Orthophosphate + L-Glutamate + Carbamoyl phosphate (R00575, EC 6.3.5.5). Catalysed by carbamoyl-phosphate synthase large subunit: SUSAZ_07675; carbamoyl-phosphate synthase small subunit: SUSAZ_07670.
L-Glutamine => D-Glucosamine 6-phosphate. L-Glutamine + D-Fructose 6-phosphate <=> L-Glutamate + D-Glucosamine 6-phosphate (R00768, EC 2.6.1.16). Catalysed by glutamine---fructose-6-phosphate transaminase (isomerizing): SUSAZ_11135.
L-Glutamine => 5-Phosphoribosylamine. 5-Phosphoribosylamine + Diphosphate + L-Glutamate <=> L-Glutamine + 5-Phospho-alpha-D-ribose 1-diphosphate + H2O (R01072, EC 2.4.2.14). Catalysed by amidophosphoribosyltransferase: SUSAZ_07630, SUSAZ_07635.
(S)-1-Pyrroline-5-carboxylate <=> L-Glutamate. (S)-1-Pyrroline-5-carboxylate + NAD+ + 2 H2O <=> L-Glutamate + NADH + H+ (R00707, EC 1.2.1.88). Catalysed by 1-pyrroline-5-carboxylate dehydrogenase: SUSAZ_00835.
(S)-1-Pyrroline-5-carboxylate <=> L-Glutamate. (S)-1-Pyrroline-5-carboxylate + NADP+ + 2 H2O <=> L-Glutamate + NADPH + H+ (R00708, EC 1.2.1.88). Catalysed by 1-pyrroline-5-carboxylate dehydrogenase: SUSAZ_00835.
L-Aspartate <=> Oxaloacetate. L-Aspartate + 2-Oxoglutarate <=> Oxaloacetate + L-Glutamate (R00355, EC 2.6.1.1). Catalysed by aspartate aminotransferase: SUSAZ_06835.
L-Aspartate => Oxaloacetate. L-Aspartate + H2O + Oxygen <=> Oxaloacetate + Ammonia + Hydrogen peroxide (R00357, EC 1.4.3.16). Catalysed by L-aspartate oxidase: SUSAZ_02480.
L-Asparagine => L-Aspartate. L-Asparagine + H2O <=> L-Aspartate + Ammonia (R00485, EC 3.5.1.1). Catalysed by L-asparaginase / beta-aspartyl-peptidase: SUSAZ_02060.
L-Aspartate => N6-(1,2-Dicarboxyethyl)-AMP. GTP + IMP + L-Aspartate <=> GDP + Orthophosphate + N6-(1,2-Dicarboxyethyl)-AMP (R01135, EC 6.3.4.4). Catalysed by adenylosuccinate synthase: SUSAZ_03190.
N6-(1,2-Dicarboxyethyl)-AMP => Fumarate. N6-(1,2-Dicarboxyethyl)-AMP <=> Fumarate + AMP (R01083, EC 4.3.2.2). Catalysed by adenylosuccinate lyase: SUSAZ_03175.
L-Aspartate => N-Carbamoyl-L-aspartate. Carbamoyl phosphate + L-Aspartate <=> Orthophosphate + N-Carbamoyl-L-aspartate (R01397, EC 2.1.3.2). Catalysed by aspartate carbamoyltransferase catalytic subunit: SUSAZ_07550; aspartate carbamoyltransferase regulatory subunit: SUSAZ_07545.
L-Aspartate => N-(L-Arginino)succinate. ATP + L-Citrulline + L-Aspartate <=> AMP + Diphosphate + N-(L-Arginino)succinate (R01954, EC 6.3.4.5). Catalysed by argininosuccinate synthase: SUSAZ_07660.
N-(L-Arginino)succinate => Fumarate. N-(L-Arginino)succinate <=> Fumarate + L-Arginine (R01086, EC 4.3.2.1). Catalysed by argininosuccinate lyase: SUSAZ_07665.
